Organism: Homo sapiens
Evidence: text mining, prediction, high-throughput screens or automatic expansion of pathway diagrams; not curated as such by hand

Text-mined or predicted regulation:
KLF1 (Krueppel-like factor 1) induces transcription of [this gene product] [ExTRI; PMID 10575545, 21220744, 8916973]
BCL11A (BCL11 transcription factor A) induces transcription of [this gene product] [ExTRI; PMID 20395365]
KLF2 (Krueppel-like factor 2) induces transcription of [this gene product] [ExTRI; PMID 23872310]
Transcription factors without a cited paper, each regulates transcription of [this gene product]: STAT2 [HOCOMOCO, ReMap, DoRothEA confidence C]

Target: HBD
Identifier: P02042
Protein name: Hemoglobin subunit delta